One subsystem of EMBL GEMs Buchnera aphidicola str Ua Uroleucon ambrosiae, a genome-scale metabolic model of Buchnera aphidicola str Ua Uroleucon ambrosiae: 9 reactions and 3 genes.
The model file names no subsystems; reactions are grouped by the subsystem or pathway that their identifiers have in BiGG, VMH, KEGG or MetaCyc, so a group may be only a fragment of its pathway.

1. Murein D,D-carboxypeptidase (murein5p3p) (periplasm), EC 3.4.16.4
   H2O + Two linked disacharide pentapeptide and tripeptide murein units (uncrosslinked, middle of chain) -> D-Alanine + Two linked disacharide tetrapeptide and tripeptide murein units (uncrosslinked, middle of chain)  (periplasm)

2. Murein L,D-carboxypeptidase (murein4p3p) (periplasm), EC 3.4.17.13
   H2O + Two linked disacharide tetrapeptide and tripeptide murein units (uncrosslinked, middle of chain) -> D-Alanine + Two linked disacharide tripeptide murein units (uncrosslinked, middle of chain)  (periplasm)

3. Murein polymerizing transglycosylase
   2 Undecaprenyl-diphospho-N-acetylmuramoyl-(N-acetylglucosamine)-L-ala-D-glu-meso-2,6-diaminopimeloyl-D-ala-D-ala [cytosol] -> 2 H+ [cytosol] + 2 Undecaprenyl diphosphate [cytosol] + Two linked disacharide pentapeptide murein units (uncrosslinked, middle of chain) [periplasm]
   Genes: WP_044035049.1 or (WP_014500029.1 and WP_044035049.1)

4. Murein crosslinking transpeptidase 1A:(A2pm->D-ala) (periplasm)
   Two linked disacharide pentapeptide murein units (uncrosslinked, middle of chain) -> D-Alanine + Two disacharide linked murein units, pentapeptide crosslinked tetrapeptide (A2pm->D-ala) (middle of chain)  (periplasm)
   Genes: WP_014499931.1 or WP_044035049.1

5. Murein D,D-carboxypeptidase (murein5px4p) (periplasm), EC 3.4.16.4
   H2O + Two disacharide linked murein units, pentapeptide crosslinked tetrapeptide (A2pm->D-ala) (middle of chain) -> D-Alanine + Two disacharide linked murein units, tetrapeptide corsslinked tetrapeptide (A2pm->D-ala) (middle of chain)  (periplasm)

6. Murein crosslinking transpeptidase 1B:(A2pm->A2pm) (periplasm)
   Two linked disacharide pentapeptide murein units (uncrosslinked, middle of chain) -> D-Alanyl-D-alanine + Two disacharide linked murein units, pentapeptide corsslinked tripeptide (A2pm->A2pm) (middle of chain)  (periplasm)
   Genes: WP_044035049.1

7. Murein polymerizing transglycosylase 2 (three linked units)
   Undecaprenyl-diphospho-N-acetylmuramoyl-(N-acetylglucosamine)-L-ala-D-glu-meso-2,6-diaminopimeloyl-D-ala-D-ala [cytosol] + Two linked disacharide pentapeptide murein units (uncrosslinked, middle of chain) [periplasm] -> H+ [cytosol] + Undecaprenyl diphosphate [cytosol] + Three linked disacharide pentapeptide murein units (uncrosslinked, middle of chain) [periplasm]
   Genes: WP_044035049.1 or (WP_014500029.1 and WP_044035049.1)

8. Murein crosslinking transpeptidase 1A:(A2pm->D-ala) (periplasm)
   Three linked disacharide pentapeptide murein units (uncrosslinked, middle of chain) -> 2 D-Alanine + Three disacharide linked murein units (pentapeptide crosslinked tetrapeptide (A2pm->D-ala) tetrapeptide corsslinked tetrapeptide (A2pm->D-ala)) (middle of chain)  (periplasm)
   Genes: WP_014499931.1 or WP_044035049.1

9. Murein D,D-carboxypeptidase (murein5px4px4p) (periplasm), EC 3.4.16.4
   H2O + Three disacharide linked murein units (pentapeptide crosslinked tetrapeptide (A2pm->D-ala) tetrapeptide corsslinked tetrapeptide (A2pm->D-ala)) (middle of chain) -> D-Alanine + Three disacharide linked murein units (tetrapeptide crosslinked tetrapeptide (A2pm->D-ala) & tetrapeptide corsslinked tetrapeptide (A2pm->D-ala)) (middle of chain)  (periplasm)

Subsystem: Murein Biosynthesis